Glycine and Serine Metabolism in Bacillus acidiproducens DSM 23148
Subsystem of EMBL GEMs Bacillus acidiproducens DSM 23148, a genome-scale metabolic model of Bacillus acidiproducens DSM 23148. It holds 6 reactions and 8 genes.
The model file names no subsystems; reactions are grouped by the subsystem or pathway that their identifiers have in BiGG, VMH, KEGG or MetaCyc, so a group may be only a fragment of its pathway.

1. Phosphoglycerate dehydrogenase (PGCD), EC 1.1.1.95
   3-Phospho-D-glycerate + NAD+ => 3-Phosphohydroxypyruvate + H+ + NADH  (cytosol)
   Genes: WP_018661577.1 or WP_018663071.1

2. Phosphoserine transaminase (PSERT), EC 2.6.1.52
   3-Phosphohydroxypyruvate + L-Glutamate => 2-Oxoglutarate + O-Phospho-L-serine  (cytosol)

3. Phosphoserine phosphatase (L-serine) (PSP_L), EC 3.1.3.3
   H2O + O-Phospho-L-serine => Phosphate + L-Serine  (cytosol)
   Genes: WP_018664753.1 or WP_018665531.1

4. Glycine hydroxymethyltransferase, reversible (GHMT2r), EC 2.1.2.1
   L-Serine + 5,6,7,8-Tetrahydrofolate <=> Glycine + H2O + 5,10-Methylenetetrahydrofolate  (cytosol)
   Genes: WP_018661196.1

5. Glycine C-acetyltransferase (GLYAT), EC 2.3.1.37
   Acetyl-CoA + Glycine <=> L-2-Amino-3-oxobutanoate + CoA  (cytosol)

6. L-serine deaminase (SERD_L), EC 4.3.1.19
   L-Serine => Ammonium + Pyruvate  (cytosol)
   Genes: WP_051086207.1 or (WP_018660023.1 and WP_018660024.1)

Genes: WP_018661196.1, WP_018661577.1, WP_018663071.1, WP_018664753.1, WP_018665531.1, WP_051086207.1, WP_018660023.1, WP_018660024.1